Cytoskeleton organisation > cytoskeleton-plasma membrane-cell wall interface > integrin-like protein (AT14a)
Oryza sativa ssp. japonica, MapMan bin assignment (PLAZA 5.0)

Identifier: 20.6.1
Parent bin: Cytoskeleton organisation > cytoskeleton-plasma membrane-cell wall interface

Genes assigned to this bin (2):
- LOC107277196 (putative UPF0496 protein 5)
- LOC4331959 (UPF0496 protein 1-like)
